Pathway: Histidine metabolism - Pseudanabaena sp. ABRG5-3
KEGG pathway pser00340
Organism: Pseudanabaena sp. ABRG5-3 (Prokaryotes > Bacteria > Cyanobacteriota > Pseudanabaena)
Genes are placed on KEGG's reference pathway by orthology. The organism may not use every step.
Class: Metabolism > Amino acid metabolism

Histidine biosynthesis, PRPP => histidine (module M00026, partly present):
1. 5-Phospho-alpha-D-ribose 1-diphosphate <=> 1-(5-Phospho-D-ribosyl)-ATP. 1-(5-Phospho-D-ribosyl)-ATP + Diphosphate <=> ATP + 5-Phospho-alpha-D-ribose 1-diphosphate (R01071, EC 2.4.2.17). Catalysed by ATP phosphoribosyltransferase: hisG (ABRG53_4174); ATP phosphoribosyltransferase regulatory subunit: hisZ (ABRG53_2986).
2. 1-(5-Phospho-D-ribosyl)-ATP => Phosphoribosyl-AMP. 1-(5-Phospho-D-ribosyl)-ATP + H2O <=> Phosphoribosyl-AMP + Diphosphate (R04035, EC 3.6.1.31). Catalysed by phosphoribosyl-ATP pyrophosphohydrolase: hisE (ABRG53_3272).
3. Phosphoribosyl-AMP => 5-(5-Phospho-D-ribosylaminoformimino)-1-(5-phosphoribosyl)-imidazole-4-carboxamide. Phosphoribosyl-AMP + H2O <=> 5-(5-Phospho-D-ribosylaminoformimino)-1-(5-phosphoribosyl)-imidazole-4-carboxamide (R04037, EC 3.5.4.19). Catalysed by phosphoribosyl-AMP cyclohydrolase: hisI (ABRG53_0047), hisI (ABRG53_1494).
4. 5-(5-Phospho-D-ribosylaminoformimino)-1-(5-phosphoribosyl)-imidazole-4-carboxamide <=> N-(5'-Phospho-D-1'-ribulosylformimino)-5-amino-1-(5''-phospho-D-ribosyl)-4-imidazolecarboxamide (R04640, EC 5.3.1.16). Catalysed by phosphoribosylformimino-5-aminoimidazole carboxamide ribotide isomerase: hisA (ABRG53_4192).
5. N-(5'-Phospho-D-1'-ribulosylformimino)-5-amino-1-(5''-phospho-D-ribosyl)-4-imidazolecarboxamide => D-erythro-1-(Imidazol-4-yl)glycerol 3-phosphate. N-(5'-Phospho-D-1'-ribulosylformimino)-5-amino-1-(5''-phospho-D-ribosyl)-4-imidazolecarboxamide + L-Glutamine <=> D-erythro-1-(Imidazol-4-yl)glycerol 3-phosphate + 1-(5'-Phosphoribosyl)-5-amino-4-imidazolecarboxamide + L-Glutamate (R04558, EC 4.3.2.10). Catalysed by imidazole glycerol-phosphate synthase subunit HisF: hisF (ABRG53_1032); imidazole glycerol-phosphate synthase subunit HisH: hisH (ABRG53_0823).
6. D-erythro-1-(Imidazol-4-yl)glycerol 3-phosphate => 3-(Imidazol-4-yl)-2-oxopropyl phosphate. D-erythro-1-(Imidazol-4-yl)glycerol 3-phosphate <=> 3-(Imidazol-4-yl)-2-oxopropyl phosphate + H2O (R03457, EC 4.2.1.19). Catalysed by imidazoleglycerol-phosphate dehydratase: hisB (ABRG53_1763).
7. 3-(Imidazol-4-yl)-2-oxopropyl phosphate <=> L-Histidinol phosphate. L-Histidinol phosphate + 2-Oxoglutarate <=> 3-(Imidazol-4-yl)-2-oxopropyl phosphate + L-Glutamate (R03243, EC 2.6.1.9). Catalysed by histidinol-phosphate aminotransferase: hisC (ABRG53_2612).
8. L-Histidinol phosphate => L-Histidinol. Reaction R03013. No gene is listed for this step.
9. L-Histidinol => L-Histidinal. L-Histidinol + NAD+ <=> L-Histidinal + NADH + H+ (R03012, EC 1.1.1.23). Catalysed by histidinol dehydrogenase: hisD (ABRG53_2461).
10. L-Histidinal => L-Histidine. L-Histidinal + H2O + NAD+ <=> L-Histidine + NADH + H+ (R01163, EC 1.1.1.23). Catalysed by histidinol dehydrogenase: hisD.

Further reactions:
L-Histidine => Hercynine. L-Histidine + 3 S-Adenosyl-L-methionine + H+ <=> Hercynine + 3 S-Adenosyl-L-homocysteine (R01169, EC 2.1.1.44). Catalysed by L-histidine Nalpha-methyltransferase: ABRG53_3845.
Imidazole-4-acetaldehyde => Imidazole-4-acetate. Imidazole-4-acetaldehyde + NAD+ + H2O <=> Imidazole-4-acetate + NADH + H+ (R04065, EC 1.2.1.3). Catalysed by aldehyde dehydrogenase (NAD+): ABRG53_4268.
